Organism: Cicer arietinum
Source: PlantRegMap
Method: promoter motif matches that lie in conserved elements or pass the FunTFBS conservation filter

Targets with a functional binding site (FunTFBS) (10):
LOC101495937, LOC101499568, LOC101499890, LOC101500221, LOC101500667, LOC101508214, LOC101508299, LOC101508595, LOC101514547, LOC105851938

Targets with a motif in a conserved element (12):
LOC101489878, LOC101496489, LOC101496892, LOC101498025, LOC101501946, LOC101505022, LOC101512021, LOC101512265, LOC101514986, LOC105851451, psbZ, trnS-UGA

Regulon: LOC101505937 targets
Product: homeobox-leucine zipper protein ANTHOCYANINLESS 2-like
